One subsystem of EMBL GEMs Terasakiella pusilla DSM 6293, a genome-scale metabolic model of Terasakiella pusilla DSM 6293: 13 reactions and 17 genes.
The model file names no subsystems; reactions are grouped by the subsystem or pathway that their identifiers have in BiGG, VMH, KEGG or MetaCyc, so a group may be only a fragment of its pathway.

- L-Aspartate + ATP <-> 4-Phospho-L-aspartate + ADP in the cytosol. Aspartate kinase (EC 2.7.2.4), encoded by WP_028877678.1 or WP_028879050.1.
- L-Aspartate 4-semialdehyde + Nicotinamide adenine dinucleotide phosphate + Phosphate <-> 4-Phospho-L-aspartate + H+ + Nicotinamide adenine dinucleotide phosphate - reduced in the cytosol. Aspartate-semialdehyde dehydrogenase (EC 1.2.1.11), encoded by WP_028879556.1.
- L-Allo-threonine + Nicotinamide adenine dinucleotide phosphate <-> L-2-Amino-3-oxobutanoate + H+ + Nicotinamide adenine dinucleotide phosphate - reduced in the cytosol. L-allo-threonine dehydrogenase (EC 1.1.1.381), encoded by WP_028877869.1.
- L-Homoserine + Nicotinamide adenine dinucleotide phosphate <-> L-Aspartate 4-semialdehyde + H+ + Nicotinamide adenine dinucleotide phosphate - reduced in the cytosol. Homoserine dehydrogenase (NADPH) (EC 1.1.1.3), encoded by WP_028878473.1.
- L-Aspartate 4-semialdehyde + Pyruvate -> 2,3-Dihydrodipicolinate + H+ + 2 H2O in the cytosol. Dihydrodipicolinate synthase, encoded by WP_028878682.1.
- 2,3-Dihydrodipicolinate + H+ + Nicotinamide adenine dinucleotide phosphate - reduced -> Nicotinamide adenine dinucleotide phosphate + 2,3,4,5-Tetrahydrodipicolinate in the cytosol. Dihydrodipicolinate reductase (NADPH) (EC 1.3.1.26), encoded by WP_028877867.1.
- H2O + Succinyl-CoA + 2,3,4,5-Tetrahydrodipicolinate -> Coenzyme A + N-Succinyl-2-L-amino-6-oxoheptanedioate in the cytosol. Tetrahydrodipicolinate succinylase (EC 2.3.1.117), encoded by WP_028877691.1.
- 2-Oxoglutarate + N-Succinyl-LL-2,6-diaminoheptanedioate <-> L-Glutamate + N-Succinyl-2-L-amino-6-oxoheptanedioate in the cytosol. Succinyldiaminopimelate transaminase (EC 2.6.1.17), encoded by WP_028880224.1 or WP_028880477.1 or WP_038013983.1.
- ATP + L-Homoserine -> ADP + H+ + O-Phospho-L-homoserine in the cytosol. Homoserine kinase (EC 2.7.1.39), encoded by WP_028877719.1.
- H2O + O-Phospho-L-homoserine -> Phosphate + L-Threonine in the cytosol. Threonine synthase (EC 4.2.3.1), encoded by WP_028877741.1.
- H2O + N-Succinyl-LL-2,6-diaminoheptanedioate -> LL-2,6-Diaminoheptanedioate + Succinate in the cytosol. Succinyl-diaminopimelate desuccinylase (EC 3.5.1.18), encoded by WP_028877690.1 or WP_028878908.1.
- LL-2,6-Diaminoheptanedioate <-> Meso-2,6-Diaminoheptanedioate in the cytosol. Diaminopimelate epimerase (EC 5.1.1.7), encoded by WP_028877876.1.
- Meso-2,6-Diaminoheptanedioate + H+ -> CO2 + L-Lysine in the cytosol. Diaminopimelate decarboxylase (EC 4.1.1.20), encoded by WP_028879919.1.

Genes: WP_028879556.1, WP_028877678.1, WP_028879050.1, WP_028877869.1, WP_028879919.1, WP_028877876.1, WP_028877867.1, WP_028878682.1, WP_028878473.1, WP_028877719.1, WP_028877690.1, WP_028878908.1, WP_028880224.1, WP_028880477.1, WP_038013983.1, WP_028877691.1, WP_028877741.1

Subsystem: Threonine and Lysine Metabolism